A KEGG organism pathway
Organism: Chelonia mydas (green sea turtle) (Eukaryotes > Animals > Reptiles > Testudines)
Projected from a reference pathway through KEGG orthologs, so not all of it need apply to this organism.

Genes
  102930284: C-C chemokine receptor type 5 [K04180]
  102942686: C-C chemokine receptor type 5 [K04180]
  102942912: C-C chemokine receptor type 5 isoform X2 [K04180]
  CXCR4 (102947229): C-X-C chemokine receptor type 4 [K04189]
  CD4 (102933832): T-cell surface glycoprotein CD4 [K06454]
  102945200: hepatic lectin [K06563]

This pathway is Virion - Human immunodeficiency virus - Chelonia mydas (green sea turtle).
KEGG pathway cmy03260
Class: Genetic Information Processing > Information processing in viruses
